Organism: Lentibacter algarum. Proteins placed by automatic annotation (unreviewed entries).

Member: acyl phosphate:glycerol-3-phosphate acyltransferase (EC 2.3.1.275). Genes: plsY (SAMN05444486_101442, A0A1H3HJS7)
  an acyl phosphate + sn-glycerol 3-phosphate = a 1-acyl-sn-glycero-3-phosphate + phosphate [RHEA:34075]
Member: phosphate acyltransferase (EC 2.3.1.274). Genes: plsX (SAMN05444486_1011111, A0A1H3IK91)
  a fatty acyl-[ACP] + phosphate = an acyl phosphate + holo-[ACP] [RHEA:42292]

Pathway: phospholipid metabolism (lipid metabolism) in Lentibacter algarum.
